Aminoacyl-tRNA synthetases in archaeon GW2011 AR10

Genome GCA_000830275.1 (Other_Archaea); 21 of 26 orthologous groups present.

- AlaS, Alanyl-tRNA synthetase (COG0013; EC 6.1.1.7): QT03_C0001G0204 (AJF59709.1, 600 aa)
  tRNA(Ala) + L-alanine + ATP = L-alanyl-tRNA(Ala) + AMP + diphosphate
- ArgS, Arginyl-tRNA synthetase (COG0018; EC 6.1.1.19): QT03_C0001G0209 (AJF59714.1, 569 aa)
  tRNA(Arg) + L-arginine + ATP = L-arginyl-tRNA(Arg) + AMP + diphosphate
- AspS, Aspartyl-tRNA synthetase (COG0173; EC 6.1.1.12): QT03_C0001G0043 (AJF59556.1, 591 aa)
  tRNA(Asp) + L-aspartate + ATP = L-aspartyl-tRNA(Asp) + AMP + diphosphate
- CysS, Cysteinyl-tRNA synthetase (COG0215; EC 6.1.1.16): QT03_C0001G0427 (AJF59927.1, 464 aa)
  tRNA(Cys) + L-cysteine + ATP = L-cysteinyl-tRNA(Cys) + AMP + diphosphate
- GatA, Asp-tRNAAsn/Glu-tRNAGln amidotransferase A subunit or related amidase (COG0154; EC 6.3.5.7): QT03_C0001G0045 (AJF59558.1, 473 aa)
  L-glutamyl-tRNA(Gln) + L-glutamine + ATP + H2O = L-glutaminyl-tRNA(Gln) + L-glutamate + ADP + phosphate + H(+)
- GatB, Asp-tRNAAsn/Glu-tRNAGln amidotransferase B subunit (COG0064): QT03_C0001G0047 (AJF59560.1, 472 aa)
- GatC, Asp-tRNAAsn/Glu-tRNAGln amidotransferase C subunit (COG0721): QT03_C0001G0044 (AJF59557.1, 100 aa)
- GRS1, Glycyl-tRNA synthetase (COG0423; EC 6.1.1.14): QT03_C0001G0032 (AJF59546.1, 500 aa)
  tRNA(Gly) + glycine + ATP = glycyl-tRNA(Gly) + AMP + diphosphate
- HisS, Histidyl-tRNA synthetase (COG0124; EC 6.1.1.21): QT03_C0001G0767 (AJF60259.1, 413 aa)
  tRNA(His) + L-histidine + ATP = L-histidyl-tRNA(His) + AMP + diphosphate + H(+)
- IleS, Isoleucyl-tRNA synthetase (COG0060; EC 6.1.1.5): QT03_C0001G0155 (AJF59663.1, 945 aa)
  tRNA(Ile) + L-isoleucine + ATP = L-isoleucyl-tRNA(Ile) + AMP + diphosphate
- LeuS, Leucyl-tRNA synthetase (COG0495; EC 6.1.1.4): QT03_C0001G0208 (AJF59713.1, 901 aa)
  tRNA(Leu) + L-leucine + ATP = L-leucyl-tRNA(Leu) + AMP + diphosphate
- LysS, Lysyl-tRNA synthetase (class I) (COG1384; EC 6.1.1.6): QT03_C0001G1096 (AJF60579.1, 538 aa)
  tRNA(Lys) + L-lysine + ATP = L-lysyl-tRNA(Lys) + AMP + diphosphate
- MetG, Methionyl-tRNA synthetase (COG0143; EC 6.1.1.10): QT03_C0001G1332 (AJF60811.1, 700 aa)
  tRNA(Met) + L-methionine + ATP = L-methionyl-tRNA(Met) + AMP + diphosphate
- PheS, Phenylalanyl-tRNA synthetase alpha subunit (COG0016; EC 6.1.1.20): QT03_C0001G1257 (AJF60736.1, 489 aa)
  tRNA(Phe) + L-phenylalanine + ATP = L-phenylalanyl-tRNA(Phe) + AMP + diphosphate + H(+)
- PheT, Phenylalanyl-tRNA synthetase beta subunit (COG0072; EC 6.1.1.20): QT03_C0001G1256 (AJF60735.1, 552 aa)
  tRNA(Phe) + L-phenylalanine + ATP = L-phenylalanyl-tRNA(Phe) + AMP + diphosphate + H(+)
- ProS, Prolyl-tRNA synthetase (COG0442; EC 6.1.1.15): QT03_C0001G0086 (AJF59596.1, 503 aa)
  tRNA(Pro) + L-proline + ATP = L-prolyl-tRNA(Pro) + AMP + diphosphate
- SerS, Seryl-tRNA synthetase (COG0172; EC 6.1.1.11): QT03_C0001G1079 (AJF60564.1, 426 aa)
  (1) tRNA(Ser) + L-serine + ATP = L-seryl-tRNA(Ser) + AMP + diphosphate + H(+). (2) tRNA(Sec) + L-serine + ATP = L-seryl-tRNA(Sec) + AMP + diphosphate + H(+)
- TrpS, Tryptophanyl-tRNA synthetase (COG0180; EC 6.1.1.2): QT03_C0001G0177 (AJF59684.1, 367 aa)
  tRNA(Trp) + L-tryptophan + ATP = L-tryptophyl-tRNA(Trp) + AMP + diphosphate + H(+)
- TyrS, Tyrosyl-tRNA synthetase (COG0162; EC 6.1.1.1): QT03_C0001G0432 (AJF59932.1, 331 aa)
  tRNA(Tyr) + L-tyrosine + ATP = L-tyrosyl-tRNA(Tyr) + AMP + diphosphate + H(+)
- ThrS, Threonyl-tRNA synthetase (COG0441; EC 6.1.1.3): QT03_C0001G1221 (AJF60701.1, 576 aa)
  tRNA(Thr) + L-threonine + ATP = L-threonyl-tRNA(Thr) + AMP + diphosphate + H(+)
- ValS, Valyl-tRNA synthetase (COG0525; EC 6.1.1.9): QT03_C0001G0917 (AJF60403.1, 802 aa)
  tRNA(Val) + L-valine + ATP = L-valyl-tRNA(Val) + AMP + diphosphate
Not found in this genome: AsnS (COG0017), GlyS (COG0751), GlyQ (COG0752), LysU (COG1190), SepRS (COG2024)
